Protoheme biosynthesis in Sphingomonas lenta

Class: Porphyrin-containing compound metabolism. Proteins placed by automatic annotation (unreviewed entries).

Sub-pathway: protoheme from protoporphyrin-IX
Step 1 of 1: protoporphyrin ferrochelatase (EC 4.98.1.1); coproporphyrin ferrochelatase (EC 4.99.1.9). Genes: hemH (CKY28_14145, A0A2A2SD86)
  heme b + 2 H(+) = protoporphyrin IX + Fe(2+) [RHEA:22584]
  Fe-coproporphyrin III + 2 H(+) = coproporphyrin III + Fe(2+) [RHEA:49572]
